Cell division > DNA replication > maturation > ribonuclease H2 complex
Physcomitrium patens, MapMan bin assignment (MapMan store resource 542)

Identifier: 13.1.4.1
Parent bin: Cell division > DNA replication > maturation
Child terms with annotated genes: Cell division > DNA replication > maturation > ribonuclease H2 complex > subunit A (1); Cell division > DNA replication > maturation > ribonuclease H2 complex > subunit B (1); Cell division > DNA replication > maturation > ribonuclease H2 complex > subunit C (1)

Cell division > DNA replication > maturation > ribonuclease H2 complex > subunit A (1):
- pp3c13_7860v3.1

Cell division > DNA replication > maturation > ribonuclease H2 complex > subunit B (1):
pp3c10_22770v3.1

Cell division > DNA replication > maturation > ribonuclease H2 complex > subunit C (1):
pp3c2_9480v3.1
